L-proline degradation into L-glutamate in Fundulus heteroclitus

Class: Amino-acid degradation. Proteins placed by automatic annotation (unreviewed entries).

Sub-pathway: L-glutamate from L-proline
Step 2 of 2: L-glutamate gamma-semialdehyde dehydrogenase (EC 1.2.1.88). Genes: ENSFHEG00000006971.1 (A0A146YEB9)
  L-glutamate 5-semialdehyde + NAD(+) + H2O = L-glutamate + NADH + 2 H(+) [RHEA:30235]
